Arginine and proline metabolism - Petroclostridium sp. X23
KEGG pathway petr00330
Organism: Petroclostridium sp. X23 (Prokaryotes > Bacteria > Clostridia > Petroclostridium)
Projected from a reference pathway through KEGG orthologs, so not all of it need apply to this organism.
Class: Metabolism > Amino acid metabolism

[Proline biosynthesis, glutamate => proline (module M00015, complete in this genome)]
Step 1: L-Glutamate => L-Glutamyl 5-phosphate. ATP + L-Glutamate <=> ADP + L-Glutamyl 5-phosphate (R00239, EC 2.7.2.11). Catalysed by glutamate 5-kinase: proB (QKW49_05610).
Step 2: L-Glutamyl 5-phosphate => L-Glutamate 5-semialdehyde. L-Glutamate 5-semialdehyde + Orthophosphate + NADP+ <=> L-Glutamyl 5-phosphate + NADPH + H+ (R03313, EC 1.2.1.41). Catalysed by glutamate-5-semialdehyde dehydrogenase: QKW49_05605.
Step 3: L-Glutamate 5-semialdehyde <=> (S)-1-Pyrroline-5-carboxylate. L-Glutamate 5-semialdehyde <=> (S)-1-Pyrroline-5-carboxylate + H2O (R03314). Non-enzymatic.
Step 4: (S)-1-Pyrroline-5-carboxylate <=> L-Proline. L-Proline + NADP+ <=> (S)-1-Pyrroline-5-carboxylate + NADPH + H+ (R01251, EC 1.5.1.2). Catalysed by pyrroline-5-carboxylate reductase: proC (QKW49_01300).

[Polyamine biosynthesis, arginine => agmatine => putrescine => spermidine (module M00133, partly present)]
Step 1: L-Arginine => Agmatine. L-Arginine <=> Agmatine + CO2 (R00566, EC 4.1.1.19). Catalysed by arginine decarboxylase: speA (QKW49_09480), QKW49_14625, QKW49_15900.
Step 2: Agmatine => Putrescine. Agmatine + H2O <=> Putrescine + Urea (R01157, EC 3.5.3.11). Catalysed by agmatinase: QKW49_12575.
Step 3: New starting compound: S-Adenosyl-L-methionine => S-Adenosylmethioninamine. Reaction R00178. No gene is listed for this step.
Step 4: S-Adenosylmethioninamine + Putrescine => Spermidine. Reaction R01920. No gene is listed for this step.

[Further reactions]
* (S)-1-Pyrroline-5-carboxylate <=> L-Proline. L-Proline + NAD+ <=> (S)-1-Pyrroline-5-carboxylate + NADH + H+ (R01248, EC 1.5.1.2). Catalysed by pyrroline-5-carboxylate reductase: proC.
* L-Arginine => L-Ornithine. L-Arginine + H2O <=> L-Ornithine + Urea (R00551, EC 3.5.3.1). Catalysed by arginase: rocF (QKW49_19450).
* Agmatine => N-Carbamoylputrescine. Agmatine + H2O <=> N-Carbamoylputrescine + Ammonia (R01416, EC 3.5.3.12). Catalysed by agmatine deiminase: QKW49_22425.
* N-Carbamoylputrescine => Putrescine. N-Carbamoylputrescine + H2O <=> Putrescine + CO2 + Ammonia (R01152, EC 3.5.1.53). Catalysed by N-carbamoylputrescine amidase: aguB (QKW49_22430).
* Agmatine => N1-[(S)-3-amino-3-carboxypropyl]agmatine. N1-[(S)-3-amino-3-carboxypropyl]agmatine + NADP+ + H2O <=> Agmatine + L-Aspartate 4-semialdehyde + NADPH + H+ (R13291, EC 1.5.1.55). Catalysed by carboxyaminopropylagmatine dehydrogenase: QKW49_13095.
* N1-[(S)-3-amino-3-carboxypropyl]agmatine => N1-(3-Aminopropyl)agmatine. N1-[(S)-3-amino-3-carboxypropyl]agmatine <=> N1-(3-Aminopropyl)agmatine + CO2 (R13284, EC 4.1.1.127). Catalysed by carboxyaminopropylagmatine decarboxylase: nspC (QKW49_13090).
* N-Methylhydantoin <=> N-Carbamoylsarcosine. ATP + N-Methylhydantoin + 2 H2O <=> ADP + Orthophosphate + N-Carbamoylsarcosine (R03187, EC 3.5.2.14). Catalysed by N-methylhydantoinase A: QKW49_05015, QKW49_09085, QKW49_13430, QKW49_20210; N-methylhydantoinase B: QKW49_05010, QKW49_09080, QKW49_13425, QKW49_20215.
* L-1-Pyrroline-3-hydroxy-5-carboxylate => Hydroxyproline. Hydroxyproline + NAD+ <=> L-1-Pyrroline-3-hydroxy-5-carboxylate + NADH + H+ (R03291, EC 1.5.1.2). Catalysed by pyrroline-5-carboxylate reductase: proC.
* L-1-Pyrroline-3-hydroxy-5-carboxylate => Hydroxyproline. Hydroxyproline + NADP+ <=> L-1-Pyrroline-3-hydroxy-5-carboxylate + NADPH + H+ (R03293, EC 1.5.1.2). Catalysed by pyrroline-5-carboxylate reductase: proC.
* L-erythro-4-Hydroxyglutamate => (4R)-4-Hydroxy-2-oxoglutarate. L-erythro-4-Hydroxyglutamate + 2-Oxoglutarate <=> (4R)-4-Hydroxy-2-oxoglutarate + L-Glutamate (R05052, EC 2.6.1.1). Catalysed by aspartate aminotransferase: QKW49_01290, QKW49_24230.
* D-Proline => 5-Aminopentanoate. 5-Aminopentanoate <=> D-Proline (R02825, EC 1.4.1.12). Catalysed by 2,4-diaminopentanoate dehydrogenase: ord (QKW49_11305).

[Other genes on the map]
* QKW49_19455: hypothetical protein [K28013; EC 4.3.1.12]

[Modules complete in this genome]
* Proline biosynthesis, glutamate => proline (M00015)
